arctigenin and isoarctigenin biosynthesis

Organism: Medicago truncatula
Source: MtruncatulaCyc table of 20230103 (computationally predicted pathway/genome database)

Identifier: PWY-7631
Pathway class: Lignan Biosynthesis
Linked pathways: (-)-matairesinol -> matairesinol biosynthesis
Expected taxonomic range: Magnoliopsida
Expected taxonomic range: Magnoliopsida
References: PMID 16452235, 20232300, 23287053, 24660468, 8568830, 12913279, 18180122, 16636966, 6280885, 15313439, 22095235, 11142847, 15599432, 23161544, 12162547

Summary (from the reference record of this pathway):
Arctigenin is a lignan with an astounding spectrum of documented pharmacological activities. It has been reported to possess antitumor activities, acting selectively against cancer cells under glucose deprivation [PMID 16452235, 20232300]. Interestingly, it could be demonstrated that only the (-)-enantiomer of arctigenin expressed the cytotoxicity that inhibited nutrient-starved human pancreatic PANC-1 cancer cells [PMID 24660468] pointing out a seminal strategy to develop more potent drugs [PMID 23287053]. Moreover, arctigenin has also been considered a lead structure for the development of inhibitors of human immunodeficiency virus type-1 integrase, the protein responsible for integrating retroviral DNA into host cell chromosomal DNA [PMID 8568830]. In addition, arctigenin exhibits antiproliferative, hepatoprotective [PMID 12913279], anti-inflammatory [PMID 18180122] and pain-relieving activities [PMID 16636966], the latter considered promising for developing treatments of rheumatic arthritis and gynopathic disorders. Remarkable are also the reported suppressive activities against a variety of enzymes such as the cyclic AMP phosphodiesterase [PMID 6280885] and the mitogen-activated protein (MAP) kinase associated with tumor necrosis factor-α (TNF-α) expression [PMID 15313439]. Arctigenin also activated AMP-activated protein kinase (AMPK) involved in glucose and lipid metabolism which is potential useful in treatments of type 2 diabetes [PMID 22095235]. On a plant physiological level arctigenin had been reported to be involved in stimulatory allelopathy as it was identified as growth-promoting factor secreted from germinating Arctium lappa (burdock) seeds which significantly increased the shoot growth of Celosia cristata (cockscomb). The lignan arctigenin is also a component frequently found in heartwood [PMID 11142847] where it is proposed to contribute, together with a variety of norlignans (see hinokiresinol biosynthesis), to the prevention of heart rot caused by heart-rot fungi [PMID 15599432] and appears to be wide-spread amongst plants. In general, the biosynthetic routes of lignans often display unique stereochemical particularities which is illuminating for bioorganic synthesis of chiral pharmaceuticals [PMID 23161544] and biomimetic chemistry highlighting the impressive diversity in the biosynthesis of lignans [PMID 12162547]. Matairesinol which is the branch point towards yatein biosynthesis II (yatein) and hinokinin biosynthesis (pluviatolide), both proposed to be involved in the making of the antitumor compound podophyllotoxin (see 6-methoxypodophyllotoxin biosynthesis), is also substrate for the formation of arctigenin and isoarctigenin. The regioselectivity and substrate enantiomer specificity of the respective O-methylation reaction(s) involved is very distinctive and dependent on the plant species. The matairesinol 4'-O-methyltransferase characterized from Carthamus tinctorius (ctmromt) and Anthriscus sylvestris (MROMT) only accepts the (-)-enantiomer out of a racemic mix of (+/-)-matairesinol forming arctigenin. However, the matairesinol 4-O-methyltransferase isolated from Forsythia koreana (FkOMT72) yielded isoarctigenin from the same racemic mix of (+/-)-matairesinol, hence differing significantly from the product formation of the MROMT (Anthriscus sylvestris) and ctmromt (Carthamus tinctorius) encoded matairesinol 4'-O-methyltransferases.

Steps:
1. S-adenosyl-L-methionine + (-)-matairesinol => arctigenin + S-adenosyl-L-homocysteine + H+ (EC 2.1.1.-; RXN-16364)
   no enzyme is linked to this step in the database
2. S-adenosyl-L-methionine + (-)-matairesinol => isoarctigenin + S-adenosyl-L-homocysteine + H+ (EC 2.1.1.-; RXN-16365)
   enzyme: matairesinol 4-methyltransferase, encoded by MtrunA17_Chr8g0367401, MtrunA17_Chr8g0367421

Genes (2): MtrunA17_Chr8g0367401, MtrunA17_Chr8g0367421
